Glycine biosynthesis in Lawsonibacter faecis

Class: Amino-acid biosynthesis. Proteins placed by automatic annotation (unreviewed entries).

Sub-pathway: glycine from L-serine
Step 1 of 1: glycine hydroxymethyltransferase (EC 2.1.2.1). Genes: glyA (H8S62_02750, A0A8J6M729)
  (6R)-5,10-methylene-5,6,7,8-tetrahydrofolate + glycine + H2O = (6S)-5,6,7,8-tetrahydrofolate + L-serine [RHEA:15481]
